Organism: Bifidobacterium aerophilum. Proteins placed by automatic annotation (unreviewed entries).

Sub-pathway: D-xylulose 5-phosphate from L-arabinose (bacterial route)
Step 1 of 3: L-arabinose isomerase (EC 5.3.1.4). Genes: araA (GFD25_10425, A0A6N9Z6Q0)
  beta-L-arabinopyranose = L-ribulose [RHEA:14821]

Pathway: L-arabinose degradation via L-ribulose (carbohydrate degradation) in Bifidobacterium aerophilum.
